Hydrogen sulfide biosynthesis in Corallococcus exercitus

Class: Sulfur metabolism. Proteins placed by automatic annotation (unreviewed entries).

Sub-pathway: sulfite from sulfate
Step 2 of 3: adenylyl-sulfate kinase (EC 2.7.1.25). Genes: cysC (HMI49_14710, A0A3A8HFP1), cysC (HMI49_02565, A0A3A8I974)
  adenosine 5'-phosphosulfate + ATP = 3'-phosphoadenylyl sulfate + ADP + H(+) [RHEA:24152]
